Organism: Triticum dicoccoides
Source: MapMan bin assignment (PLAZA 5.0)

Genes assigned to this bin (3):
- LOC119307100 (anaphase-promoting complex subunit 5-like)
- TRIDC5AG002880
- TRIDC6BG062470

MapMan bin: Cell cycle organisation > mitosis and meiosis > metaphase to anaphase transition > Anaphase-Promoting Complex/Cyclosome (APC/C)-dependent ubiquitination > APC/C E3 ubiquitin protein ligase complex > platform subcomplex > component APC5
Identifier: 13.3.3.1.1.1.3
Parent bin: Cell cycle organisation > mitosis and meiosis > metaphase to anaphase transition > Anaphase-Promoting Complex/Cyclosome (APC/C)-dependent ubiquitination > APC/C E3 ubiquitin protein ligase complex > platform subcomplex
